A KEGG organism pathway
Organism: Streptomyces graminofaciens (Prokaryotes > Bacteria > Actinomycetota > Streptomyces)
The steps and any description are KEGG's general ones. This genome's genes are matched to them by orthology.

Reaction sequence 1
1) L-Glutamate => L-Glutamyl-tRNA(Glu). tRNA(Glu) + L-Glutamate + ATP <=> L-Glutamyl-tRNA(Glu) + Diphosphate + AMP (R05578, EC 6.1.1.17). Catalysed by glutamyl-tRNA synthetase: SGFS_039900.
2) L-Glutamyl-tRNA(Glu) => (S)-4-Amino-5-oxopentanoate. L-Glutamyl-tRNA(Glu) + NADPH + H+ <=> (S)-4-Amino-5-oxopentanoate + tRNA(Glu) + NADP+ (R04109, EC 1.2.1.70). Catalysed by glutamyl-tRNA reductase: SGFS_069350.
3) (S)-4-Amino-5-oxopentanoate => 5-Aminolevulinate. 5-Aminolevulinate <=> (S)-4-Amino-5-oxopentanoate (R02272, EC 5.4.3.8). Catalysed by glutamate-1-semialdehyde 2,1-aminomutase: SGFS_035920, SGFS_069920.
4) 5-Aminolevulinate => Porphobilinogen. 2 5-Aminolevulinate <=> Porphobilinogen + 2 H2O (R00036, EC 4.2.1.24). Catalysed by porphobilinogen synthase: SGFS_069380.
5) Porphobilinogen => Hydroxymethylbilane. 4 Porphobilinogen + H2O <=> Hydroxymethylbilane + 4 Ammonia (R00084, EC 2.5.1.61). Catalysed by hydroxymethylbilane synthase: SGFS_069360.
6) Hydroxymethylbilane => Uroporphyrinogen III. Hydroxymethylbilane <=> Uroporphyrinogen III + H2O (R03165, EC 4.2.1.75). Catalysed by uroporphyrinogen-III synthase: SGFS_048940; uroporphyrinogen III methyltransferase / synthase: SGFS_069370.
7) Uroporphyrinogen III => Coproporphyrinogen III. Uroporphyrinogen III <=> Coproporphyrinogen III + 4 CO2 (R03197, EC 4.1.1.37). Catalysed by uroporphyrinogen decarboxylase: SGFS_034370.
8) Coproporphyrinogen III => Protoporphyrinogen IX. Coproporphyrinogen III + 2 S-Adenosyl-L-methionine <=> Protoporphyrinogen IX + 2 CO2 + 2 L-Methionine + 2 5'-Deoxyadenosine (R06895, EC 1.3.98.3). Catalysed by oxygen-independent coproporphyrinogen III oxidase: SGFS_102810.
9) Protoporphyrinogen IX => Protoporphyrin. Protoporphyrinogen IX + 3 Oxygen <=> Protoporphyrin + 3 Hydrogen peroxide (R03222, EC 1.3.3.4). Catalysed by protoporphyrinogen/coproporphyrinogen III oxidase: SGFS_034330. Alternatively: Protoporphyrinogen IX + 3 Quinone <=> Protoporphyrin + 3 Hydroquinone (R09489, EC 1.3.5.3). Catalysed by menaquinone-dependent protoporphyrinogen oxidase: SGFS_009090.
10) Protoporphyrin => Heme. Protoporphyrin + Fe2+ <=> Heme + 2 H+ (R00310, EC 4.98.1.1). Catalysed by protoporphyrin/coproporphyrin ferrochelatase: SGFS_036270.

Reaction sequence 2
1) Cob(II)yrinate a,c diamide => Adenosyl cobyrinate a,c diamide. 2 ATP + 2 Cob(II)yrinate a,c diamide + [Reduced NADPH---hemoprotein reductase] <=> 2 Triphosphate + 2 Adenosyl cobyrinate a,c diamide + [Oxidized NADPH---hemoprotein reductase] (R12184, EC 2.5.1.17). Catalysed by cob(I)alamin adenosyltransferase: SGFS_042240; cob(I)alamin adenosyltransferase: SGFS_088320.
2) Adenosyl cobyrinate a,c diamide => Adenosyl cobyrinate hexaamide. Adenosyl cobyrinate a,c diamide + 4 L-Glutamine + 4 ATP + 4 H2O <=> Adenosyl cobyrinate hexaamide + 4 L-Glutamate + 4 Orthophosphate + 4 ADP (R05225, EC 6.3.5.10). Catalysed by adenosylcobyric acid synthase: SGFS_088350.
3) Adenosyl cobyrinate hexaamide => Adenosyl cobinamide. ATP + Adenosyl cobyrinate hexaamide + (R)-1-Aminopropan-2-ol <=> ADP + Orthophosphate + Adenosyl cobinamide (R07302, EC 6.3.1.10). Catalysed by adenosylcobinamide-phosphate synthase: SGFS_088360.
4) Adenosyl cobinamide => Adenosyl cobinamide phosphate. Adenosyl cobinamide + ATP <=> Adenosyl cobinamide phosphate + ADP (R05221, EC 2.7.1.156). Catalysed by adenosylcobinamide kinase / adenosylcobinamide-phosphate guanylyltransferase: SGFS_084110. Alternatively: Adenosyl cobinamide + GTP <=> Adenosyl cobinamide phosphate + GDP (R06558, EC 2.7.1.156). Catalysed by adenosylcobinamide kinase / adenosylcobinamide-phosphate guanylyltransferase: SGFS_084110.
  Alternative to steps 3-4: Adenosyl cobyrinate hexaamide => Adenosyl cobinamide phosphate. Adenosyl cobyrinate hexaamide + D-1-Aminopropan-2-ol O-phosphate + ATP <=> Adenosyl cobinamide phosphate + ADP + Orthophosphate (R06529, EC 6.3.1.10). Catalysed by adenosylcobinamide-phosphate synthase: SGFS_088360.
5) Adenosyl cobinamide phosphate => Adenosine-GDP-cobinamide. Adenosyl cobinamide phosphate + GTP <=> Adenosine-GDP-cobinamide + Diphosphate (R05222, EC 2.7.7.62). Catalysed by adenosylcobinamide kinase / adenosylcobinamide-phosphate guanylyltransferase: SGFS_084110.
6) New starting compound: Dimethylbenzimidazole => N1-(5-Phospho-alpha-D-ribosyl)-5,6-dimethylbenzimidazole. Nicotinate D-ribonucleotide + Dimethylbenzimidazole <=> Nicotinate + N1-(5-Phospho-alpha-D-ribosyl)-5,6-dimethylbenzimidazole + H+ (R04148, EC 2.4.2.21). Catalysed by nicotinate-nucleotide--dimethylbenzimidazole phosphoribosyltransferase: SGFS_092380, SGFS_084090.
7) N1-(5-Phospho-alpha-D-ribosyl)-5,6-dimethylbenzimidazole => alpha-Ribazole. N1-(5-Phospho-alpha-D-ribosyl)-5,6-dimethylbenzimidazole + H2O <=> alpha-Ribazole + Orthophosphate (R04594, EC 3.1.3.73). Catalysed by ribonuclease H / adenosylcobalamin/alpha-ribazole phosphatase: SGFS_081530.
8) Adenosine-GDP-cobinamide + alpha-Ribazole => Cobamide coenzyme. Cobamide coenzyme + GMP <=> Adenosine-GDP-cobinamide + alpha-Ribazole (R05223, EC 2.7.8.26). Catalysed by adenosylcobinamide-GDP ribazoletransferase: SGFS_084060.

Reaction sequence 3
1) L-Glutamyl-tRNA(Glu) => (S)-4-Amino-5-oxopentanoate. Reaction R04109 (SGFS_069350), as in step 2 of reaction sequence 1.
2) (S)-4-Amino-5-oxopentanoate => 5-Aminolevulinate. Reaction R02272 (SGFS_035920, SGFS_069920), as in step 3 of reaction sequence 1.
3) 5-Aminolevulinate => Porphobilinogen. Reaction R00036 (SGFS_069380), as in step 4 of reaction sequence 1.
4) Porphobilinogen => Hydroxymethylbilane. Reaction R00084 (SGFS_069360), as in step 5 of reaction sequence 1.
5) Hydroxymethylbilane => Uroporphyrinogen III. Reaction R03165 (SGFS_048940, SGFS_069370), as in step 6 of reaction sequence 1.
6) Uroporphyrinogen III => Coproporphyrinogen III. Reaction R03197 (SGFS_034370), as in step 7 of reaction sequence 1.
7) Coproporphyrinogen III => Coproporphyrin III. Coproporphyrinogen III + 3 Oxygen <=> Coproporphyrin III + 3 Hydrogen peroxide (R04178, EC 1.3.3.15). Catalysed by protoporphyrinogen/coproporphyrinogen III oxidase: SGFS_034330.
8) Coproporphyrin III => Fe-coproporphyrin III. Fe-coproporphyrin III + 2 H+ <=> Coproporphyrin III + Fe2+ (R11329, EC 4.99.1.9). Catalysed by protoporphyrin/coproporphyrin ferrochelatase: SGFS_036270.
9) Fe-coproporphyrin III => Heme. Fe-coproporphyrin III + 2 Hydrogen peroxide <=> Heme + 2 CO2 + 4 H2O (R11522, EC 1.3.98.5). Catalysed by hydrogen peroxide-dependent heme synthase: SGFS_034320.

Reaction sequence 4
1) L-Glutamyl-tRNA(Glu) => (S)-4-Amino-5-oxopentanoate. Reaction R04109 (SGFS_069350), as in step 2 of reaction sequence 1.
2) (S)-4-Amino-5-oxopentanoate => 5-Aminolevulinate. Reaction R02272 (SGFS_035920, SGFS_069920), as in step 3 of reaction sequence 1.
3) 5-Aminolevulinate => Porphobilinogen. Reaction R00036 (SGFS_069380), as in step 4 of reaction sequence 1.
4) Porphobilinogen => Hydroxymethylbilane. Reaction R00084 (SGFS_069360), as in step 5 of reaction sequence 1.
5) Hydroxymethylbilane => Uroporphyrinogen III. Reaction R03165 (SGFS_048940, SGFS_069370), as in step 6 of reaction sequence 1.
6) Uroporphyrinogen III => Precorrin 2. 2 S-Adenosyl-L-methionine + Uroporphyrinogen III <=> 2 S-Adenosyl-L-homocysteine + Precorrin 2 (R03194, EC 2.1.1.107). Catalysed by uroporphyrin-III C-methyltransferase / precorrin-2 dehydrogenase / sirohydrochlorin ferrochelatase: SGFS_092390; uroporphyrinogen III methyltransferase / synthase: SGFS_069370.
7) Precorrin 2 => Sirohydrochlorin. Precorrin 2 + NAD+ <=> Sirohydrochlorin + NADH + H+ (R03947, EC 1.3.1.76). Catalysed by uroporphyrin-III C-methyltransferase / precorrin-2 dehydrogenase / sirohydrochlorin ferrochelatase: SGFS_092390.
8) Sirohydrochlorin => Siroheme. Siroheme + 2 H+ <=> Fe2+ + Sirohydrochlorin (R02864, EC 4.99.1.4). Catalysed by uroporphyrin-III C-methyltransferase / precorrin-2 dehydrogenase / sirohydrochlorin ferrochelatase: SGFS_092390.

Reaction sequence 5
1) Uroporphyrinogen III => Precorrin 2. Reaction R03194 (SGFS_092390, SGFS_069370), as in step 6 of reaction sequence 4.
2) Precorrin 2 => Sirohydrochlorin. Reaction R03947 (SGFS_092390), as in step 7 of reaction sequence 4.
3) Sirohydrochlorin => Cobalt-sirohydrochlorin. Sirohydrochlorin + Cobalt ion <=> Cobalt-sirohydrochlorin + 2 H+ (R05807, EC 4.99.1.3). Catalysed by sirohydrochlorin cobaltochelatase: SGFS_088260.
4) Cobalt-sirohydrochlorin => Cobalt-factor III. Cobalt-sirohydrochlorin + S-Adenosyl-L-methionine <=> Cobalt-factor III + S-Adenosyl-L-homocysteine (R05808, EC 2.1.1.151). Catalysed by precorrin-2/cobalt-factor-2 C20-methyltransferase: SGFS_088300; precorrin-2 C20-methyltransferase / precorrin-3B C17-methyltransferase: SGFS_096410.
5) Cobalt-factor III => Cobalt-precorrin 4. S-Adenosyl-L-methionine + Cobalt-factor III + Reduced acceptor <=> S-Adenosyl-L-homocysteine + Cobalt-precorrin 4 + Acceptor (R11580, EC 2.1.1.272). Catalysed by cobalt-precorrin 5A hydrolase / cobalt-factor III methyltransferase / precorrin-3B C17-methyltransferase: SGFS_088270.
6) Cobalt-precorrin 4 => Cobalt-precorrin 5A. Cobalt-precorrin 4 + S-Adenosyl-L-methionine <=> Cobalt-precorrin 5A + S-Adenosyl-L-homocysteine (R05810, EC 2.1.1.271). Catalysed by precorrin-4/cobalt-precorrin-4 C11-methyltransferase: SGFS_096380, SGFS_088280.
7) Cobalt-precorrin 5A => Cobalt-precorrin 5B. Cobalt-precorrin 5A + H2O <=> Cobalt-precorrin 5B + Acetaldehyde (R07772, EC 3.7.1.12). Catalysed by cobalt-precorrin 5A hydrolase / cobalt-factor III methyltransferase / precorrin-3B C17-methyltransferase: SGFS_088270.
8) Cobalt-precorrin 5B => Cobalt-precorrin 6. Cobalt-precorrin 5B + S-Adenosyl-L-methionine <=> Cobalt-precorrin 6 + S-Adenosyl-L-homocysteine (R07773, EC 2.1.1.195). Catalysed by cobalt-precorrin-5B (C1)-methyltransferase: SGFS_096390.
9) Cobalt-precorrin 6 => Cobalt-dihydro-precorrin 6. Cobalt-precorrin 6 + NADH + H+ <=> Cobalt-dihydro-precorrin 6 + NAD+ (R05812, EC 1.3.1.106). Catalysed by precorrin-6A/cobalt-precorrin-6A reductase: SGFS_096400.
10) Cobalt-dihydro-precorrin 6 => Cobalt-precorrin 7. Cobalt-dihydro-precorrin 6 + S-Adenosyl-L-methionine <=> Cobalt-precorrin 7 + S-Adenosyl-L-homocysteine + CO2 (R07774, EC 2.1.1.196). Catalysed by precorrin-6B C5,15-methyltransferase / cobalt-precorrin-6B C5,C15-methyltransferase: SGFS_092370, SGFS_096370.
11) Cobalt-precorrin 7 => Cobalt-precorrin 8. Cobalt-precorrin 7 + S-Adenosyl-L-methionine <=> Cobalt-precorrin 8 + S-Adenosyl-L-homocysteine (R07775, EC 2.1.1.289). Catalysed by precorrin-6B C5,15-methyltransferase / cobalt-precorrin-6B C5,C15-methyltransferase: SGFS_092370, SGFS_096370.
12) Cobalt-precorrin 8 <=> Cobyrinate (R05814, EC 5.4.99.60). Catalysed by precorrin-8X/cobalt-precorrin-8 methylmutase: SGFS_096420.
13) Cobyrinate => Cob(II)yrinate a,c diamide. Cobyrinate + 2 L-Glutamine + 2 ATP + 2 H2O <=> Cob(II)yrinate a,c diamide + 2 L-Glutamate + 2 ADP + 2 Orthophosphate (R05815, EC 6.3.5.11). Catalysed by cobyrinic acid a,c-diamide synthase: SGFS_088310.

Reaction sequence 6
1) Uroporphyrinogen III => Precorrin 2. Reaction R03194 (SGFS_092390, SGFS_069370), as in step 6 of reaction sequence 4.
2) Precorrin 2 => Precorrin 3A. S-Adenosyl-L-methionine + Precorrin 2 <=> S-Adenosyl-L-homocysteine + Precorrin 3A + H+ (R03948, EC 2.1.1.130). Catalysed by precorrin-2/cobalt-factor-2 C20-methyltransferase: SGFS_088300; precorrin-2 C20-methyltransferase / precorrin-3B C17-methyltransferase: SGFS_096410.
3) Precorrin 3A => Precorrin 3B. Precorrin 3A + Oxygen + NADH + H+ <=> Precorrin 3B + NAD+ + H2O (R05217, EC 1.14.13.83). Catalysed by precorrin-3B synthase: SGFS_096430.
4) Precorrin 3B => Precorrin 4. S-Adenosyl-L-methionine + Precorrin 3B <=> S-Adenosyl-L-homocysteine + Precorrin 4 (R05180, EC 2.1.1.131). Catalysed by precorrin-2 C20-methyltransferase / precorrin-3B C17-methyltransferase: SGFS_096410; cobalt-precorrin 5A hydrolase / cobalt-factor III methyltransferase / precorrin-3B C17-methyltransferase: SGFS_088270.
5) Precorrin 4 => Precorrin 5. S-Adenosyl-L-methionine + Precorrin 4 <=> S-Adenosyl-L-homocysteine + Precorrin 5 (R05181, EC 2.1.1.133). Catalysed by precorrin-4/cobalt-precorrin-4 C11-methyltransferase: SGFS_096380, SGFS_088280.
6) Precorrin 5 => Precorrin 6X. Precorrin 6X + Acetate + S-Adenosyl-L-homocysteine <=> Precorrin 5 + S-Adenosyl-L-methionine + H2O (R05219, EC 2.1.1.152). Catalysed by precorrin-6A synthase: SGFS_025680.
7) Precorrin 6X => Precorrin 6Y. Precorrin 6Y + NADP+ <=> Precorrin 6X + NADPH + H+ (R05150, EC 1.3.1.54). Catalysed by precorrin-6A/cobalt-precorrin-6A reductase: SGFS_096400.
8) Precorrin 6Y => Precorrin 8X. 2 S-Adenosyl-L-methionine + Precorrin 6Y <=> 2 S-Adenosyl-L-homocysteine + Precorrin 8X + CO2 (R05149, EC 2.1.1.132). Catalysed by precorrin-6B C5,15-methyltransferase / cobalt-precorrin-6B C5,C15-methyltransferase: SGFS_092370, SGFS_096370.
9) Precorrin 8X <=> Hydrogenobyrinate (R05177, EC 5.4.99.61). Catalysed by precorrin-8X/cobalt-precorrin-8 methylmutase: SGFS_096420.
10) Hydrogenobyrinate => Hydrogenobyrinate a,c diamide. Hydrogenobyrinate + 2 L-Glutamine + 2 ATP + 2 H2O <=> Hydrogenobyrinate a,c diamide + 2 Orthophosphate + 2 L-Glutamate + 2 ADP (R05224, EC 6.3.5.9). Catalysed by cobyrinic acid a,c-diamide synthase: SGFS_088310.
11) Hydrogenobyrinate a,c diamide => Cob(II)yrinate a,c diamide. Hydrogenobyrinate a,c diamide + Cobalt ion + ATP + H2O <=> Cob(II)yrinate a,c diamide + Orthophosphate + ADP + H+ (R05227, EC 6.6.1.2). Catalysed by cobaltochelatase CobN: SGFS_096440, SGFS_088340.

Further reactions
  Glycine => 5-Aminolevulinate. Succinyl-CoA + Glycine <=> 5-Aminolevulinate + CoA + CO2 (R00830, EC 2.3.1.37). Catalysed by 5-aminolevulinate synthase: SGFS_077480.
  Cob(I)yrinate a,c diamide => Adenosyl cobyrinate a,c diamide. Cob(I)yrinate a,c diamide + ATP <=> Adenosyl cobyrinate a,c diamide + Triphosphate (R05220, EC 2.5.1.17). Catalysed by cob(I)alamin adenosyltransferase: SGFS_042240; cob(I)alamin adenosyltransferase: SGFS_088320.
  Uroporphyrinogen I => Coproporphyrinogen I. Uroporphyrinogen I <=> Coproporphyrinogen I + 4 CO2 (R04972, EC 4.1.1.37). Catalysed by uroporphyrinogen decarboxylase: SGFS_034370.
  Protoporphyrin => Magnesium protoporphyrin. ATP + Protoporphyrin + Magnesium cation + H2O <=> ADP + Orthophosphate + Magnesium protoporphyrin + 2 H+ (R03877, EC 6.6.1.1). Catalysed by magnesium chelatase subunit D: SGFS_088330.
  Fe2+ => Fe3+. Oxygen + 4 Fe2+ + 4 H+ <=> 4 Fe3+ + 2 H2O (R00078, EC 1.16.3.1). Catalysed by bacterioferritin: SGFS_084850.
  Bilirubin beta-diglucuronide => D-Urobilinogen. Bilirubin beta-diglucuronide + 2 H2O + 3 Reduced acceptor <=> D-Urobilinogen + 2 D-Glucuronate + 3 Acceptor (R04979, EC 3.2.1.31). Catalysed by beta-glucuronidase: SGFS_027710.
  Biliverdin => Bilirubin. Bilirubin + Oxidised coenzyme F420-(gamma-Glu)n <=> Biliverdin + Reduced coenzyme F420-(gamma-Glu)n (R12481, EC 1.3.98.-). Catalysed by F420H(2)-dependent biliverdin reductase: SGFS_019300, SGFS_066120.
  Heme => Heme O. Heme + H2O + trans,trans-Farnesyl diphosphate <=> Heme O + Diphosphate (R07411, EC 2.5.1.141). Catalysed by heme o synthase: SGFS_087320.
  Heme O => Heme A. Heme O + H2O + 2 Acceptor <=> Heme A + 2 Reduced acceptor (R07412, EC 1.17.99.9). Catalysed by heme a synthase: SGFS_087360.
  Heme => Biliverdin + Fe2+. Heme + 6 Reduced ferredoxin + 3 Oxygen + 6 H+ <=> Biliverdin + Fe2+ + CO + 6 Oxidized ferredoxin + 3 H2O (R11579, EC 1.14.15.20). Catalysed by heme oxygenase (biliverdin-producing, ferredoxin): SGFS_083000.
  Cob(I)alamin => Cobamide coenzyme. ATP + Cob(I)alamin <=> Triphosphate + Cobamide coenzyme (R01492, EC 2.5.1.17). Catalysed by cob(I)alamin adenosyltransferase: SGFS_042240; cob(I)alamin adenosyltransferase: SGFS_088320.
  Cobinamide => Adenosyl cobinamide. ATP + Cobinamide <=> Triphosphate + Adenosyl cobinamide (R07268, EC 2.5.1.17). Catalysed by cob(I)alamin adenosyltransferase: SGFS_042240; cob(I)alamin adenosyltransferase: SGFS_088320.

The pathway described above: Porphyrin metabolism - Streptomyces graminofaciens
KEGG pathway sgrf00860
Class: Metabolism > Metabolism of cofactors and vitamins

Porphyrins are a group of chemical compounds with the backbone ring structure consisting of four linked pyrrole units. Metal complexes of porphyrins, as well as those of corrinoids with the one-carbon shorter ring structure, play important biological roles. They include iron-containing heme, magnesium-containing chlorophyll, nickel-containing coenzyme F430 and cobalt-containing cobamide (such as vitamin B12 coenzyme) as shown in this map.

Modules complete in this genome
  Heme biosynthesis, plants and bacteria, glutamate => heme (M00121)
  Cobalamin biosynthesis, cobyrinate a,c-diamide => cobalamin (M00122)
  Siroheme biosynthesis, glutamyl-tRNA => siroheme (M00846)
  Heme biosynthesis, bacteria, glutamyl-tRNA => coproporphyrin III => heme (M00926)
